Organism: Oropetium thomaeum
Source: MapMan bin assignment (PLAZA 5.0)

Genes assigned to this bin (2):
- Ot_Chr7_g24355
- Ot_Chr10_g17007

MapMan bin: Carbohydrate metabolism > starch metabolism > biosynthesis > starch synthase activities > granule-bound starch (amylose) synthase
Identifier: 3.2.2.4.6
Parent bin: Carbohydrate metabolism > starch metabolism > biosynthesis > starch synthase activities
